# Inositol phosphate metabolism - Alicyclobacillus acidocaldarius subsp. acidocaldarius DSM 446
KEGG pathway aac00562
Organism: Alicyclobacillus acidocaldarius subsp. acidocaldarius DSM 446 (Prokaryotes > Bacteria > Bacilli > Alicyclobacillus)
The steps and any description are KEGG's general ones. This genome's genes are matched to them by orthology.
Class: Metabolism > Carbohydrate metabolism

Reactions
  1D-myo-Inositol 3-phosphate => myo-Inositol. 1D-myo-Inositol 3-phosphate + H2O <=> myo-Inositol + Orthophosphate (R01187, EC 3.1.3.25). Catalysed by myo-inositol-1(or 4)-monophosphatase: Aaci_0995, Aaci_2288.
  1-Phosphatidyl-D-myo-inositol => Inositol 1-phosphate. 1-Phosphatidyl-D-myo-inositol + H2O <=> Inositol 1-phosphate + 1,2-Diacyl-sn-glycerol (R03332, EC 3.1.4.3). Catalysed by phospholipase C: Aaci_1827.
  Inositol 1-phosphate => myo-Inositol. Inositol 1-phosphate + H2O <=> myo-Inositol + Orthophosphate (R01185, EC 3.1.3.25). Catalysed by myo-inositol-1(or 4)-monophosphatase: Aaci_0995, Aaci_2288.
  myo-Inositol 4-phosphate => myo-Inositol. myo-Inositol 4-phosphate + H2O <=> myo-Inositol + Orthophosphate (R01186, EC 3.1.3.25). Catalysed by myo-inositol-1(or 4)-monophosphatase: Aaci_0995, Aaci_2288.
